Organism: Streptomyces botrytidirepellens. Proteins placed by automatic annotation (unreviewed entries).

Sub-pathway: N(2)-acetyl-L-ornithine from L-glutamate
Step 1 of 4: amino-acid N-acetyltransferase (EC 2.3.1.1); glutamate N-acetyltransferase (EC 2.3.1.35). Genes: argJ (EEJ42_00580, A0A3M8XD20)
  L-glutamate + acetyl-CoA = N-acetyl-L-glutamate + CoA + H(+) [RHEA:24292]
  N(2)-acetyl-L-ornithine + L-glutamate = N-acetyl-L-glutamate + L-ornithine [RHEA:15349]
Step 2 of 4: acetylglutamate kinase (EC 2.7.2.8). Genes: argB (EEJ42_49545, A0A3M8SAT9), argB (EEJ42_00585, A0A3M8XB95)
  N-acetyl-L-glutamate + ATP = N-acetyl-L-glutamyl 5-phosphate + ADP [RHEA:14629]
Step 3 of 4: N-acetyl-gamma-glutamyl-phosphate reductase (EC 1.2.1.38). Genes: argC (EEJ42_00575, A0A3M8XCI0)
  N-acetyl-L-glutamate 5-semialdehyde + phosphate + NADP(+) = N-acetyl-L-glutamyl 5-phosphate + NADPH + H(+) [RHEA:21588]
Step 4 of 4: acetylornithine transaminase (EC 2.6.1.11). Genes: argD (EEJ42_00590, A0A3M8X902)
  N(2)-acetyl-L-ornithine + 2-oxoglutarate = N-acetyl-L-glutamate 5-semialdehyde + L-glutamate [RHEA:18049]

Sub-pathway: carbamoyl phosphate from bicarbonate
Step 1 of 1: carbamoyl-phosphate synthase (glutamine-hydrolyzing) (EC 6.3.5.5). Genes: carA (EEJ42_06455, A0A3M8WVE3)
  hydrogencarbonate + L-glutamine + 2 ATP + H2O = carbamoyl phosphate + L-glutamate + 2 ADP + phosphate + 2 H(+) [RHEA:18633]
  L-glutamine + H2O = L-glutamate + NH4(+) [RHEA:15889]

Sub-pathway: L-arginine from L-ornithine and carbamoyl phosphate
Step 2 of 3: argininosuccinate synthase (EC 6.3.4.5). Genes: argG (EEJ42_00700, A0A3M8XBE9)
  L-citrulline + L-aspartate + ATP = 2-(N(omega)-L-arginino)succinate + AMP + diphosphate + H(+) [RHEA:10932]
Step 3 of 3: argininosuccinate lyase (EC 4.3.2.1). Genes: argH (EEJ42_00705, A0A3M8XCK7)
  2-(N(omega)-L-arginino)succinate = fumarate + L-arginine [RHEA:24020]

Not placed at a step:
Other members. Genes: EEJ42_40805 (A0A3M8TF44), argR (EEJ42_00595, A0A3M8XDJ5)

Pathway: L-arginine biosynthesis (amino-acid biosynthesis) in Streptomyces botrytidirepellens.
